Pentose phosphate pathway in Maribacter algicola

Class: Carbohydrate degradation. Proteins placed by automatic annotation (unreviewed entries).

Sub-pathway: D-glyceraldehyde 3-phosphate and beta-D-fructose 6-phosphate from D-ribose 5-phosphate and D-xylulose 5-phosphate (non-oxidative stage)
Step 2 of 3: transaldolase (EC 2.2.1.2). Genes: fsa (DZC72_10120, A0A3R8WDP4)
  D-sedoheptulose 7-phosphate + D-glyceraldehyde 3-phosphate = D-erythrose 4-phosphate + beta-D-fructose 6-phosphate [RHEA:17053]

Sub-pathway: D-ribulose 5-phosphate from D-glucose 6-phosphate (oxidative stage)
Step 1 of 3: glucose-6-phosphate dehydrogenase (NADP(+)) (EC 1.1.1.49); glucose-6-phosphate dehydrogenase [NAD(P)(+)] (EC 1.1.1.363). Genes: zwf (DZC72_10860, A0A3R8R038)
  D-glucose 6-phosphate + NADP(+) = 6-phospho-D-glucono-1,5-lactone + NADPH + H(+) [RHEA:15841]
Step 2 of 3: 6-phosphogluconolactonase (EC 3.1.1.31). Genes: pgl (DZC72_10865, A0A426RGR5)
  6-phospho-D-glucono-1,5-lactone + H2O = 6-phospho-D-gluconate + H(+) [RHEA:12556]
Step 3 of 3: phosphogluconate dehydrogenase (NADP(+)-dependent, decarboxylating) (EC 1.1.1.44). Genes: DZC72_10855 (A0A3R8R1L9)
  6-phospho-D-gluconate + NADP(+) = D-ribulose 5-phosphate + CO2 + NADPH [RHEA:10116]
